One subsystem of EMBL GEMs Streptomyces guanduensis CGMCC 4 2022, a genome-scale metabolic model of Streptomyces guanduensis CGMCC 4 2022: 4 reactions and 8 genes.
The model file names no subsystems; reactions are grouped by the subsystem or pathway that their identifiers have in BiGG, VMH, KEGG or MetaCyc, so a group may be only a fragment of its pathway.

1. D Fructose 1 phosphate D glyceraldehyde 3 phosphate lyase, EC 4.1.2.13
   D-Fructose 1-phosphate <=> Dihydroxyacetone phosphate + D-Glyceraldehyde  (cytosol)
   Genes: WP_093783677.1 or WP_093785365.1

2. Mannose 1 phosphate guanylyltransferase, EC 2.7.7.13
   GTP + H+ + D-Mannose 1-phosphate => GDP-D-mannose + Diphosphate  (cytosol)
   Genes: WP_093784836.1 or WP_093786993.1 or WP_093788141.1 or WP_093788554.1

3. L-rhamnose transport via proton symport
   H+ [extracellular space] + L-Rhamnose [extracellular space] => H+ [cytosol] + L-Rhamnose [cytosol]

4. D sorbitol dehydrogenase  D fructose producing, EC 1.1.1.15
   NAD+ + D-Sorbitol => D-Fructose + H+ + NADH  (cytosol)
   Genes: WP_093782351.1 or WP_093784155.1

Subsystem: Fructose and mannose metabolism